# Amino acid metabolism > aspartate group amino acid biosynthesis > aspartate-derived amino acids > methionine > salvage pathway

Organism: Solanum lycopersicum
Source: MapMan bin assignment (MapMan store resource 539)

Amino acid metabolism > aspartate group amino acid biosynthesis > aspartate-derived amino acids > methionine > salvage pathway > methylthioadenosine nucleosidase (MTN) (1):
- LOC101256428 (5'-methylthioadenosine/S-adenosylhomocysteine nucleosidase)

Amino acid metabolism > aspartate group amino acid biosynthesis > aspartate-derived amino acids > methionine > salvage pathway > methylthioribose kinase (MTK) (1):
LOC101249769

Amino acid metabolism > aspartate group amino acid biosynthesis > aspartate-derived amino acids > methionine > salvage pathway > methylthioribose-1-phosphate isomerase (MTI) (1):
LOC101266846

Amino acid metabolism > aspartate group amino acid biosynthesis > aspartate-derived amino acids > methionine > salvage pathway > trifunctional methylthioribulose-1-phosphate dehydratase/enolase/phosphatase (DEP) (2):
LOC101257584, LOC101266369

Amino acid metabolism > aspartate group amino acid biosynthesis > aspartate-derived amino acids > methionine > salvage pathway > acireductone dioxygenase (ARD) (3):
- LOC101255136 (1,2-dihydroxy-3-keto-5-methylthiopentene dioxygenase 1)
- Solyc09g082650
- Solyc09g082640

Identifier: 4.2.2.6.4
Parent bin: Amino acid metabolism > aspartate group amino acid biosynthesis > aspartate-derived amino acids > methionine
Child terms with annotated genes: Amino acid metabolism > aspartate group amino acid biosynthesis > aspartate-derived amino acids > methionine > salvage pathway > methylthioadenosine nucleosidase (MTN) (1); Amino acid metabolism > aspartate group amino acid biosynthesis > aspartate-derived amino acids > methionine > salvage pathway > methylthioribose kinase (MTK) (1); Amino acid metabolism > aspartate group amino acid biosynthesis > aspartate-derived amino acids > methionine > salvage pathway > methylthioribose-1-phosphate isomerase (MTI) (1); Amino acid metabolism > aspartate group amino acid biosynthesis > aspartate-derived amino acids > methionine > salvage pathway > trifunctional methylthioribulose-1-phosphate dehydratase/enolase/phosphatase (DEP) (2); Amino acid metabolism > aspartate group amino acid biosynthesis > aspartate-derived amino acids > methionine > salvage pathway > acireductone dioxygenase (ARD) (3)
